Organism: Ovis aries

Receptors in cell-cell communication lists:
1. GUCY2C: listed by ConnectomeDB2025; inferred from the human pair; PMID 10601865, 11889121, 1346555

Ligand: GUCA2A